Vitamin B12 metabolism in Paeniclostridium sordellii JGS6956
Subsystem of AGORA2 Paeniclostridium sordellii JGS6956, a genome-scale metabolic model of Paeniclostridium sordellii JGS6956, version 2.01. It holds 23 reactions and 12 genes.
Reactions are grouped by the subsystem they have in other AGORA2 strains.

reaction | equation | compartment | EC | gene rule | PMID
adenosylcobyric acid synthase (glutamine-hydrolysing) | Adenosyl cobyrinate diamide + 4 ATP + 4 L-glutamine + 4 Water → adenosyl-cobyric acid + 4 ADP + 4 L-glutamate + 4 proton + 4 hydrogenphosphate | cytoplasm | 6.3.5.10 | Paeniclostridium_sordellii_JGS6956__.RAST.CDS.3303 | -
adenosylcobinamide-phosphate synthase | adenosyl-cobyric acid + 1-Aminopropan-2-ol + ATP → Adenosyl cobinamide + ADP + proton + hydrogenphosphate | cytoplasm | 6.3.1.10 | Paeniclostridium_sordellii_JGS6956__.RAST.CDS.3305 | -
Adenosyl cobinamide kinase | Adenosyl cobinamide + ATP → Adenosyl cobinamide phosphate + ADP + proton | cytoplasm | 2.7.1.156 | Paeniclostridium_sordellii_JGS6956__.RAST.CDS.3300 | -
Adenosyl cobinamide phosphate guanyltransferase | Adenosyl cobinamide phosphate + GTP + proton → Adenosine-GDP-cobinamide + Diphosphate | cytoplasm | 2.7.1.156 | Paeniclostridium_sordellii_JGS6956__.RAST.CDS.3300 | -
Adenosylcobalamin 5-phosphate synthase | Adenosine-GDP-cobinamide + N1-(alpha-D-ribosyl)-5,6-dimethylbenzimidazole → Adenosylcobalamin + GMP + proton | cytoplasm | 3.1.3.73 | Paeniclostridium_sordellii_JGS6956__.RAST.CDS.3301 | -
Adenosyl cobinamide kinase (GTP) | Adenosyl cobinamide + GTP → Adenosyl cobinamide phosphate + GDP + proton | cytoplasm | 2.7.1.156 | Paeniclostridium_sordellii_JGS6956__.RAST.CDS.3300 | -
Cobinamide adenyltransferase | ATP + Cobinamide + proton ⇌ Adenosyl cobinamide + triphosphate(5-) | cytoplasm | 2.5.1.17 | - | -
adenosylcobinamide-phosphate synthase | adenosyl-cobyric acid + D-1-Aminopropan-2-ol O-phosphate + ATP → Adenosyl cobinamide phosphate + ADP + proton + hydrogenphosphate | cytoplasm | 6.3.1.10 | Paeniclostridium_sordellii_JGS6956__.RAST.CDS.3305 | -
precorrin-8X methylmutase | cobalt-precorrin 8 ⇌ Cobyrinate | cytoplasm | 5.4.1.2 | Paeniclostridium_sordellii_JGS6956__.RAST.CDS.3308 | -
Oxygen Independent coproporphyrinogen-III oxidase | 2 S-Adenosyl-L-methionine + Coproporphyrinogen III → 2 Carbon dioxide + 2 5-Deoxyadenosine + 2 L-methionine + Protoporphyrinogen IX | cytoplasm | 1.3.99.22 | - | -
precorrin-3B C17-methyltransferase | S-Adenosyl-L-methionine + Precorrin 3B → S-Adenosyl-L-homocysteine + 3 proton + Precorrin 4 | cytoplasm | 2.1.1.131 | Paeniclostridium_sordellii_JGS6956__.RAST.CDS.3314 | -
S adenosyl L methionine precorrin 1 C methyltransferase | S-Adenosyl-L-methionine + Precorrin 1 ⇌ S-Adenosyl-L-homocysteine + dihydrosirohydrochlorin | cytoplasm | - | Paeniclostridium_sordellii_JGS6956__.RAST.CDS.3320 | -
S adenosyl L methionine uroporphyrinogen III C methyltransferase | S-Adenosyl-L-methionine + Uroporphyrinogen III ⇌ S-Adenosyl-L-homocysteine + proton + Precorrin 1 | cytoplasm | - | Paeniclostridium_sordellii_JGS6956__.RAST.CDS.3320 | -
precorrin-2 C20-methyltransferase | S-Adenosyl-L-methionine + dihydrosirohydrochlorin → S-Adenosyl-L-homocysteine + proton + Precorrin 3 A | cytoplasm | 2.1.1.130 | Paeniclostridium_sordellii_JGS6956__.RAST.CDS.3317 | -
precorrin-4 C11-methyltransferase | S-Adenosyl-L-methionine + Precorrin 4 → S-Adenosyl-L-homocysteine + proton + Precorrin 5 | cytoplasm | 2.1.1.133 | Paeniclostridium_sordellii_JGS6956__.RAST.CDS.3312 | -
precorrin-8X methylmutase | proton + Precorrin 8 → Hydrogenobyrinate | cytoplasm | 5.4.1.2 | Paeniclostridium_sordellii_JGS6956__.RAST.CDS.3308 | -
alpha-ribazole 5-phosphate phosphatase | N1-(5-Phospho-alpha-D-ribosyl)-5,6-dimethylbenzimidazole + Water → hydrogenphosphate + N1-(alpha-D-ribosyl)-5,6-dimethylbenzimidazole | cytoplasm | 3.1.3.- | Paeniclostridium_sordellii_JGS6956__.RAST.CDS.3302 | -
sirohydrochlorin cobaltochelatase, irreversible | Co2+ + sirohydrochlorin → cobalt-precorrin 2 + proton | cytoplasm | 4.99.1.3 | Paeniclostridium_sordellii_JGS6956__.RAST.CDS.3316 | -
precorrin-2 C20-methyltransferase | S-Adenosyl-L-methionine + cobalt-precorrin 2 → S-Adenosyl-L-homocysteine + cobalt-precorrin 3 + proton | cytoplasm | 2.1.1.130 | Paeniclostridium_sordellii_JGS6956__.RAST.CDS.3317 | -
precorrin-3B C17-methyltransferase | S-Adenosyl-L-methionine + cobalt-precorrin 3 → S-Adenosyl-L-homocysteine + cobalt-precorrin 4 | cytoplasm | 2.1.1.131 | Paeniclostridium_sordellii_JGS6956__.RAST.CDS.3314 | -
precorrin-4 C11-methyltransferase | S-Adenosyl-L-methionine + cobalt-precorrin 4 → S-Adenosyl-L-homocysteine + cobalt-precorrin 5 + proton | cytoplasm | 2.1.1.133 | Paeniclostridium_sordellii_JGS6956__.RAST.CDS.3312 | -
sirohydrochlorin ferrochelatase | Fe2+ + sirohydrochlorin → 3 proton + Siroheme | cytoplasm | 2.1.1.107, 1.3.1.76, 4.99.1.4 | Paeniclostridium_sordellii_JGS6956__.RAST.CDS.3316 | -
threonine-phosphate decarboxylase | proton + L-Threonine O-3-phosphate → D-1-Aminopropan-2-ol O-phosphate + Carbon dioxide | cytoplasm | 4.1.1.81 | Paeniclostridium_sordellii_JGS6956__.RAST.CDS.3306 | -

Genes: Paeniclostridium_sordellii_JGS6956__.RAST.CDS.3300, Paeniclostridium_sordellii_JGS6956__.RAST.CDS.3305, Paeniclostridium_sordellii_JGS6956__.RAST.CDS.3303, Paeniclostridium_sordellii_JGS6956__.RAST.CDS.3301, Paeniclostridium_sordellii_JGS6956__.RAST.CDS.3317, Paeniclostridium_sordellii_JGS6956__.RAST.CDS.3314, Paeniclostridium_sordellii_JGS6956__.RAST.CDS.3312, Paeniclostridium_sordellii_JGS6956__.RAST.CDS.3308, Paeniclostridium_sordellii_JGS6956__.RAST.CDS.3320, Paeniclostridium_sordellii_JGS6956__.RAST.CDS.3302, Paeniclostridium_sordellii_JGS6956__.RAST.CDS.3316, Paeniclostridium_sordellii_JGS6956__.RAST.CDS.3306